Photosynthesis > photophosphorylation > photosystem II > photosynthetic acclimation > non-photochemical quenching (NPQ) > qE/qZ-type quenching > regulatory protein (FLAP1)
Micromonas commoda, MapMan bin assignment (PLAZA 5.0)

Identifier: 1.1.1.5.3.1.4
Parent bin: Photosynthesis > photophosphorylation > photosystem II > photosynthetic acclimation > non-photochemical quenching (NPQ) > qE/qZ-type quenching

Genes assigned to this bin (1):
- MCO12G238
